# Glycerophospholipid metabolism - Microbacterium lushaniae
KEGG pathway mlz00564
Organism: Microbacterium lushaniae (Prokaryotes > Bacteria > Actinomycetota > Microbacterium)
Derived from the reference map by orthology, which does not show that the pathway is active here.
Class: Metabolism > Lipid metabolism

[Reactions]
* Phosphatidate => CDP-diacylglycerol. CTP + Phosphatidate <=> Diphosphate + CDP-diacylglycerol (R01799, EC 2.7.7.41). Catalysed by phosphatidate cytidylyltransferase: F6J85_09890.
* sn-Glycero-3-phosphocholine => sn-Glycerol 3-phosphate + Choline. sn-Glycero-3-phosphocholine + H2O <=> Choline + sn-Glycerol 3-phosphate (R01030, EC 3.1.4.46). Catalysed by glycerophosphoryl diester phosphodiesterase: F6J85_03440, F6J85_07780, F6J85_08045, F6J85_15055.
* sn-Glycerol 3-phosphate <=> Glycerone phosphate. sn-Glycerol 3-phosphate + NAD+ <=> Glycerone phosphate + NADH + H+ (R00842, EC 1.1.1.94). Catalysed by glycerol-3-phosphate dehydrogenase (NAD(P)+): F6J85_10100.
* 1-Acyl-sn-glycerol 3-phosphate => Phosphatidate. Phosphatidate + CoA <=> 1-Acyl-sn-glycerol 3-phosphate + Acyl-CoA (R02241, EC 2.3.1.51). Catalysed by 1-acyl-sn-glycerol-3-phosphate acyltransferase: F6J85_05545, F6J85_06655.
* sn-Glycerol 3-phosphate <=> Glycerone phosphate. sn-Glycerol 3-phosphate + NADP+ <=> Glycerone phosphate + NADPH + H+ (R00844, EC 1.1.1.94). Catalysed by glycerol-3-phosphate dehydrogenase (NAD(P)+): F6J85_10100.
* sn-Glycerol 3-phosphate <=> Glycerone phosphate. sn-Glycerol 3-phosphate + FAD <=> Glycerone phosphate + FADH2 (R00848, EC 1.1.5.3). Catalysed by glycerol-3-phosphate dehydrogenase: F6J85_05520, F6J85_13495.
* sn-Glycero-3-phosphoethanolamine => Ethanolamine + sn-Glycerol 3-phosphate. sn-Glycero-3-phosphoethanolamine + H2O <=> Ethanolamine + sn-Glycerol 3-phosphate (R01470, EC 3.1.4.46). Catalysed by glycerophosphoryl diester phosphodiesterase: F6J85_03440, F6J85_07780, F6J85_08045, F6J85_15055.
* CDP-diacylglycerol => Phosphatidylglycerophosphate. CDP-diacylglycerol + sn-Glycerol 3-phosphate <=> CMP + Phosphatidylglycerophosphate (R01801, EC 2.7.8.5). Catalysed by CDP-diacylglycerol---glycerol-3-phosphate 3-phosphatidyltransferase: pgsA (F6J85_05880).
* Phosphatidylglycerol => Cardiolipin. 2 Phosphatidylglycerol <=> Cardiolipin + Glycerol (R07390, EC 2.7.8.-). Catalysed by cardiolipin synthase A/B: cls (F6J85_01270).
